# Cell wall organisation > cell wall proteins > expansin activities

Organism: Gossypium hirsutum
Source: MapMan bin assignment (PLAZA 5.0)

Cell wall organisation > cell wall proteins > expansin activities > alpha-class expansin (72):
Gohir.A01G064600, Gohir.A01G222100, Gohir.A03G043000, Gohir.A03G101900, Gohir.A04G082900, Gohir.A05G095200, Gohir.A05G183800, Gohir.A05G184100, Gohir.A05G256200, Gohir.A05G278300, Gohir.A05G371700, Gohir.A05G371800, Gohir.A05G403600, Gohir.A06G001600, Gohir.A07G074100, Gohir.A07G098800, Gohir.A07G132600, Gohir.A07G205900, Gohir.A08G177000, Gohir.A09G014500, Gohir.A09G155600, Gohir.A09G193800, Gohir.A10G148000, Gohir.A10G154600, Gohir.A10G179500,
Gohir.A10G220300, Gohir.A11G021000, Gohir.A11G106200, Gohir.A11G239500, Gohir.A11G327100, Gohir.A12G012600, Gohir.A12G178500, Gohir.A13G006600, Gohir.A13G019200, Gohir.A13G076500, Gohir.A13G081200, Gohir.A13G235400, Gohir.D01G051700, Gohir.D01G211600, Gohir.D02G126700, Gohir.D03G124400, Gohir.D03G124600, Gohir.D04G044000, Gohir.D04G121700, Gohir.D05G095500, Gohir.D05G186900, Gohir.D05G257900, Gohir.D05G280000, Gohir.D05G305000, Gohir.D07G078800,
Gohir.D07G103300, Gohir.D07G136900, Gohir.D07G212000, Gohir.D08G143650, Gohir.D08G195300, Gohir.D09G013100, Gohir.D09G151100, Gohir.D09G188000, Gohir.D10G111400, Gohir.D10G116700, Gohir.D10G186200, Gohir.D10G232600, Gohir.D11G020700, Gohir.D11G111100, Gohir.D11G249200, Gohir.D11G346000, Gohir.D12G180900, Gohir.D13G006800, Gohir.D13G019800, Gohir.D13G076200, Gohir.D13G080900, Gohir.D13G241100

Cell wall organisation > cell wall proteins > expansin activities > alpha-like-class expansin (6):
- Gohir.A01G172600
- Gohir.A03G208300
- Gohir.A04G124900
- Gohir.D01G163700
- Gohir.D02G229800
- Gohir.D04G169500

Cell wall organisation > cell wall proteins > expansin activities > beta-class expansin (3):
Gohir.A03G157400, Gohir.D02G180600, Gohir.D12G142300

Cell wall organisation > cell wall proteins > expansin activities > beta-like-class expansin (12):
Gohir.A03G003900, Gohir.A08G159900, Gohir.A08G163400, Gohir.A08G163500, Gohir.A08G164800, Gohir.A12G211100, Gohir.D03G168500, Gohir.D08G180300, Gohir.D08G183200, Gohir.D08G183300, Gohir.D08G183400, Gohir.D12G213700

Identifier: 21.4.2
Parent bin: Cell wall organisation > cell wall proteins
Child terms with annotated genes: Cell wall organisation > cell wall proteins > expansin activities > alpha-class expansin (72); Cell wall organisation > cell wall proteins > expansin activities > alpha-like-class expansin (6); Cell wall organisation > cell wall proteins > expansin activities > beta-class expansin (3); Cell wall organisation > cell wall proteins > expansin activities > beta-like-class expansin (12)
